Organism: Microbotryum silenes-dioicae. Proteins placed by automatic annotation (unreviewed entries).

Member: trimethyllysine dioxygenase (EC 1.14.11.8). Genes: BQ5605_C024g09856 (BQ5605_C024G09856, A0A2X0PFG3)
  N(6),N(6),N(6)-trimethyl-L-lysine + 2-oxoglutarate + O2 = (3S)-3-hydroxy-N(6),N(6),N(6)-trimethyl-L-lysine + succinate + CO2 [RHEA:14181]

Pathway: carnitine biosynthesis (amine and polyamine biosynthesis) in Microbotryum silenes-dioicae.
